Glycerophospholipid metabolism in Belliella pelovolcani

Class: Membrane lipid metabolism. Proteins placed by automatic annotation (unreviewed entries).

Member: glycerol-3-phosphate dehydrogenase [NAD(P)(+)] (EC 1.1.1.94); glycerol-3-phosphate dehydrogenase (NAD(+)) (EC 1.1.1.8). Genes: gpsA (SAMN05421761_10139, A0A1N7JID4)
  sn-glycerol 3-phosphate + NAD(+) = dihydroxyacetone phosphate + NADH + H(+) [RHEA:11092]
  sn-glycerol 3-phosphate + NADP(+) = dihydroxyacetone phosphate + NADPH + H(+) [RHEA:11096]
